L-histidine biosynthesis in Bifidobacterium angulatum DSM 20098 = JCM 7096

Class: Amino-acid biosynthesis. Proteins placed by automatic annotation (unreviewed entries).

Sub-pathway: L-histidine from 5-phospho-alpha-D-ribose 1-diphosphate
Step 1 of 9: ATP phosphoribosyltransferase (EC 2.4.2.17). Genes: hisG (BIFANG_02929, C4FF30)
  1-(5-phospho-beta-D-ribosyl)-ATP + diphosphate = 5-phospho-alpha-D-ribose 1-diphosphate + ATP [RHEA:18473]
Step 2 of 9: phosphoribosyl-ATP diphosphatase (EC 3.6.1.31). Genes: hisE (BIFANG_02930, C4FF31)
  1-(5-phospho-beta-D-ribosyl)-ATP + H2O = 1-(5-phospho-beta-D-ribosyl)-5'-AMP + diphosphate + H(+) [RHEA:22828]
Step 3 of 9: phosphoribosyl-AMP cyclohydrolase (EC 3.5.4.19); phosphoribosyl-ATP diphosphatase (EC 3.6.1.31). Genes: hisI (BIFANG_02936, C4FF37)
  1-(5-phospho-beta-D-ribosyl)-5'-AMP + H2O = 1-(5-phospho-beta-D-ribosyl)-5-[(5-phospho-beta-D-ribosylamino)methylideneamino]imidazole-4-carboxamide [RHEA:20049]
  1-(5-phospho-beta-D-ribosyl)-ATP + H2O = 1-(5-phospho-beta-D-ribosyl)-5'-AMP + diphosphate + H(+) [RHEA:22828]
Step 4 of 9: 1-(5-phosphoribosyl)-5-[(5-phosphoribosylamino)methylideneamino]imidazole-4-carboxamide isomerase (EC 5.3.1.16). Genes: hisA (BIFANG_02565, C4FE26)
  1-(5-phospho-beta-D-ribosyl)-5-[(5-phospho-beta-D-ribosylamino)methylideneamino]imidazole-4-carboxamide = 5-[(5-phospho-1-deoxy-D-ribulos-1-ylimino)methylamino]-1-(5-phospho-beta-D-ribosyl)imidazole-4-carboxamide [RHEA:15469]
Step 5 of 9: imidazole glycerol-phosphate synthase (EC 4.3.2.10). Genes: hisF (BIFANG_02937, C4FF38)
  5-[(5-phospho-1-deoxy-D-ribulos-1-ylimino)methylamino]-1-(5-phospho-beta-D-ribosyl)imidazole-4-carboxamide + L-glutamine = D-erythro-1-(imidazol-4-yl)glycerol 3-phosphate + 5-amino-1-(5-phospho-beta-D-ribosyl)imidazole-4-carboxamide + L-glutamate + H(+) [RHEA:24793]
Step 5 of 9: imidazole glycerol-phosphate synthase (EC 4.3.2.10); glutaminase (EC 3.5.1.2). Genes: hisH (BIFANG_02564, C4FE25)
  5-[(5-phospho-1-deoxy-D-ribulos-1-ylimino)methylamino]-1-(5-phospho-beta-D-ribosyl)imidazole-4-carboxamide + L-glutamine = D-erythro-1-(imidazol-4-yl)glycerol 3-phosphate + 5-amino-1-(5-phospho-beta-D-ribosyl)imidazole-4-carboxamide + L-glutamate + H(+) [RHEA:24793]
  L-glutamine + H2O = L-glutamate + NH4(+) [RHEA:15889]
Step 6 of 9: imidazoleglycerol-phosphate dehydratase (EC 4.2.1.19). Genes: hisB (BIFANG_02562, C4FE23)
  D-erythro-1-(imidazol-4-yl)glycerol 3-phosphate = 3-(imidazol-4-yl)-2-oxopropyl phosphate + H2O [RHEA:11040]
Step 7 of 9: histidinol-phosphate transaminase (EC 2.6.1.9). Genes: hisC (BIFANG_02561, C4FE22)
  L-histidinol phosphate + 2-oxoglutarate = 3-(imidazol-4-yl)-2-oxopropyl phosphate + L-glutamate [RHEA:23744]
Step 9 of 9: histidinol dehydrogenase (EC 1.1.1.23). Genes: hisD (BIFANG_02560, C4FE21)
  L-histidinol + 2 NAD(+) + H2O = L-histidine + 2 NADH + 3 H(+) [RHEA:20641]
